Organism: Fonticella tunisiensis. Proteins placed by automatic annotation (unreviewed entries).

Sub-pathway: nicotinate D-ribonucleotide from nicotinate
Step 1 of 1: nicotinate phosphoribosyltransferase (EC 6.3.4.21). Genes: EDD71_10865 (A0A4V3EU58)
  5-phospho-alpha-D-ribose 1-diphosphate + nicotinate + ATP + H2O = nicotinate beta-D-ribonucleotide + ADP + phosphate + diphosphate [RHEA:36163]

Sub-pathway: deamido-NAD(+) from nicotinate D-ribonucleotide
Step 1 of 1: nicotinate-nucleotide adenylyltransferase (EC 2.7.7.18). Genes: nadD (EDD71_108117, A0A4R7KQ89)
  nicotinate beta-D-ribonucleotide + ATP + H(+) = deamido-NAD(+) + diphosphate [RHEA:22860]

Sub-pathway: NAD(+) from deamido-NAD(+) (L-Gln route)
Step 1 of 1: NAD(+) synthase (glutamine-hydrolyzing) (EC 6.3.5.1). Genes: nadE (EDD71_11367, A0A4R7KNU0)
  deamido-NAD(+) + L-glutamine + ATP + H2O = L-glutamate + AMP + diphosphate + NAD(+) + H(+) [RHEA:24384]

Pathway: NAD(+) biosynthesis (cofactor biosynthesis) in Fonticella tunisiensis.
